# Solute transport > carrier-mediated transport > DMT superfamily

Organism: Oryza sativa Japonica Group
Source: MapMan bin assignment (MapMan store resource 541)

Solute transport > carrier-mediated transport > DMT superfamily > NST-TPT group (48):
- LOC4337941 (phosphoenolpyruvate/phosphate translocator 3, chloroplastic-like)
- LOC4341132 (UDP-xylose transporter 1)
- LOC4344457 (GDP-mannose transporter GONST1)
- LOC4344605 (probable sugar phosphate/phosphate translocator At3g14410)
- LOC4337510 (UDP-galactose transporter 1)
- LOC4328344 (GDP-mannose transporter GONST3)
- LOC4346653 (phosphoenolpyruvate/phosphate translocator 1, chloroplastic-like)
- LOC4329739 (UDP-N-acetylglucosamine transporter ROCK1)
- LOC4338191 (triose phosphate/phosphate translocator TPT, chloroplastic-like)
- LOC9268677 (GDP-fucose transporter 1)
- LOC107276568 (glucose-6-phosphate/phosphate translocator 2, chloroplastic)
- LOC4336243 (CMP-sialic acid transporter 4-like)
- LOC4351535 (UDP-rhamnose/UDP-galactose transporter 4)
- LOC4329977 (UDP-rhamnose/UDP-galactose transporter 5)
- LOC4343418 (glucose-6-phosphate/phosphate translocator 2, chloroplastic)
- LOC4349727 (probable sugar phosphate/phosphate translocator At4g32390)
- LOC4331414 (UDP-galactose/UDP-glucose transporter 2)
- LOC4351444 (probable sugar phosphate/phosphate translocator At4g32390)
- LOC4330044 (UDP-xylose transporter 1)
- LOC4344834 (glucose-6-phosphate/phosphate translocator 2, chloroplastic)
- LOC4343722 (UDP-rhamnose/UDP-galactose transporter 2)
- LOC4351533 (UDP-rhamnose/UDP-galactose transporter 6)
- LOC4332478 (probable sugar phosphate/phosphate translocator At3g11320)
- LOC4348916 (UDP-xylose transporter 1)
- LOC4341421 (UDP-galactose/UDP-glucose transporter 3)
- LOC4339191 (probable sugar phosphate/phosphate translocator At4g32390)
- LOC4338116 (UDP-rhamnose/UDP-galactose transporter 6)
- LOC4329914 (CMP-sialic acid transporter 5-like)
- LOC4333839 (probable sugar phosphate/phosphate translocator At1g48230)
- LOC4329973 (UDP-N-acetylglucosamine transporter UGNT1)
- LOC9266247 (probable sugar phosphate/phosphate translocator At2g25520)
- LOC4326365 (triose phosphate/phosphate translocator TPT, chloroplastic-like)
- LOC4345334 (phosphoenolpyruvate/phosphate translocator 2, chloroplastic-like)
- LOC107275930 (GDP-mannose transporter GONST1)
- LOC4344442 (UDP-galactose transporter 1)
- LOC4343687 (CMP-sialic acid transporter 2-like)
- LOC4337657 (probable sugar phosphate/phosphate translocator At3g11320)
- LOC_Os10g34490
- LOC4332057 (GDP-mannose transporter GONST3)
- LOC4325183 (UDP-xylose transporter 3)
- LOC4344918 (GDP-fucose transporter 1)
- LOC4341175 (CMP-sialic acid transporter 1-like)
- LOC107276572 (glucose-6-phosphate/phosphate translocator 2, chloroplastic)
- LOC4337925 (UDP-xylose transporter 3)
- LOC4327644 (phosphoenolpyruvate/phosphate translocator 3, chloroplastic-like)
- LOC4340355 (UDP-galactose/UDP-glucose transporter 7)
- LOC4337618 (UDP-galactose/UDP-glucose transporter 5)
- LOC4325028 (CMP-sialic acid transporter 3-like)

Solute transport > carrier-mediated transport > DMT superfamily > nucleobase cation transporter (UPS) (3):
LOC4352285 LOC4352286 LOC_Os12g31890

Solute transport > carrier-mediated transport > DMT superfamily > glutathione transporter (CLT) (3):
LOC4325409, LOC4331958, LOC4352325

Solute transport > carrier-mediated transport > DMT superfamily > solute transporter (NIPA) (11):
- LOC4338847 (probable magnesium transporter NIPA4)
- LOC4324766 (probable magnesium transporter NIPA6)
- LOC4342074 (probable magnesium transporter NIPA6)
- LOC4324996 (probable magnesium transporter NIPA4)
- LOC4329484 (probable magnesium transporter NIPA8)
- LOC112936002 (probable magnesium transporter NIPA2)
- LOC4327682 (probable magnesium transporter NIPA9)
- LOC4339301 (probable magnesium transporter NIPA6)
- LOC4335601 (probable magnesium transporter NIPA2)
- LOC4349995 (probable magnesium transporter NIPA4)
- LOC4338878 (probable magnesium transporter NIPA6)

Solute transport > carrier-mediated transport > DMT superfamily > solute transporter (UmamiT) (55):
- LOC4326073 (WAT1-related protein At3g18200)
- LOC4352000 (WAT1-related protein At1g09380)
- LOC4348990 (WAT1-related protein At3g02690, chloroplastic)
- LOC4335836 (WAT1-related protein At3g30340)
- LOC4343425 (WAT1-related protein At5g64700)
- LOC_Os05g28930
- LOC9268305 (WAT1-related protein At5g64700)
- LOC4337564 (WAT1-related protein At5g64700)
- LOC_Os02g01326
- LOC_Os12g03920
- LOC4325526 (WAT1-related protein At5g64700)
- LOC4326880 (WAT1-related protein At5g64700)
- LOC4348283 (WAT1-related protein At4g08290)
- LOC4339878 (WAT1-related protein At3g30340)
- LOC4348252 (WAT1-related protein At1g44800)
- LOC4339187 (WAT1-related protein At5g07050)
- LOC4325528 (WAT1-related protein At5g64700)
- LOC_Os11g04140
- LOC4336031 (WAT1-related protein At4g01440)
- LOC4330450 (WAT1-related protein At5g45370)
- LOC4343251 (WAT1-related protein At5g47470)
- LOC107275853 (WAT1-related protein At3g18200)
- LOC4347113 (WAT1-related protein At4g30420)
- LOC9270384 (WAT1-related protein At5g64700)
- LOC4346327 (protein WALLS ARE THIN 1)
- LOC4339862 (WAT1-related protein At5g47470)
- LOC4342024 (WAT1-related protein At3g45870)
- LOC107276436 (WAT1-related protein At4g30420)
- LOC4325527 (WAT1-related protein At5g64700)
- LOC4348257 (WAT1-related protein At5g64700)
- LOC4338773 (WAT1-related protein At5g07050)
- LOC4352357 (WAT1-related protein At5g64700)
- LOC4327536 (WAT1-related protein At5g07050)
- LOC9269046 (protein WALLS ARE THIN 1)
- LOC4337479 (WAT1-related protein At1g68170)
- LOC_Os07g34340
- LOC4343427 (WAT1-related protein At5g64700)
- LOC4335838 (WAT1-related protein At1g68170)
- LOC107276970 (WAT1-related protein At5g47470)
- LOC_Os01g36590
- LOC4347112 (WAT1-related protein At4g28040)
- LOC4331629 (WAT1-related protein At2g39510)
- LOC4339879 (WAT1-related protein At3g30340)
- LOC9271373 (WAT1-related protein At1g09380)
- LOC9270724 (WAT1-related protein At4g01440)
- LOC_Os05g01580
- LOC_Os07g34320
- LOC4330851 (WAT1-related protein At1g21890)
- LOC107275943 (WAT1-related protein At1g21890)
- LOC4326725 (WAT1-related protein At1g09380)
- LOC107275824 (WAT1-related protein At5g64700)
- LOC4340455 (WAT1-related protein At1g21890)
- LOC4345517 (WAT1-related protein At5g64700)
- LOC9270697 (WAT1-related protein At4g30420)
- chrsy.fgenesh.mrna.32

Solute transport > carrier-mediated transport > DMT superfamily > organic cation transporter (PUP) (12):
- LOC9267767 (probable purine permease 11)
- LOC4347320 (purine permease 3)
- LOC107275755 (probable purine permease 11)
- LOC4336803 (probable purine permease 11)
- LOC4336804 (probable purine permease 11)
- LOC4331883 (purine permease 3)
- LOC4347321 (purine permease 3)
- LOC4325285 (probable purine permease 4)
- LOC4330368 (probable purine permease 11)
- LOC9266097 (probable purine permease 5)
- LOC4339571 (probable purine permease 4)
- LOC4324489 (probable purine permease 4)

Solute transport > carrier-mediated transport > DMT superfamily > solute transporter (TPPT) (7):
LOC107275954, LOC4337195, LOC4338343, LOC4338935, LOC4341862, LOC4346184, LOC4347556

Identifier: 24.2.1
Parent bin: Solute transport > carrier-mediated transport
Child terms with annotated genes: Solute transport > carrier-mediated transport > DMT superfamily > NST-TPT group (48); Solute transport > carrier-mediated transport > DMT superfamily > nucleobase cation transporter (UPS) (3); Solute transport > carrier-mediated transport > DMT superfamily > glutathione transporter (CLT) (3); Solute transport > carrier-mediated transport > DMT superfamily > solute transporter (NIPA) (11); Solute transport > carrier-mediated transport > DMT superfamily > solute transporter (UmamiT) (55); Solute transport > carrier-mediated transport > DMT superfamily > organic cation transporter (PUP) (12); Solute transport > carrier-mediated transport > DMT superfamily > solute transporter (TPPT) (7)
